A KEGG organism pathway
Organism: Oricola thermophila (Prokaryotes > Bacteria > Alphaproteobacteria > Oricola)
Derived from the reference map by orthology, which does not show that the pathway is active here.

Interactions and regulation (reference wiring, genes placed by orthology)
- Key: -> activation, -| inhibition, => induced expression, =| repressed expression, --- binding, -+- dissociation, ..> indirect effect, -/- lost interaction, ... state change.
- HTY61_15755 [ptsH] -> HTY61_15760 [manXa] (phosphorylation)
- HTY61_15760 [manXa] is linked to D-Mannose 6-phosphate (relation type not given)
- D-Mannose is linked to HTY61_15760 [manXa] (relation type not given)
- Nitrogen is linked to ptsN (relation type not given)

Genes
- ptsN (HTY61_14355): PTS IIA-like nitrogen regulatory protein PtsN [K02806; EC 2.7.1.-]
- HTY61_15755: HPr family phosphocarrier protein [K02784]
- HTY61_15760: PTS sugar transporter subunit IIA [K02793; EC 2.7.1.191]
- ptsP (HTY61_17990): phosphoenolpyruvate--protein phosphotransferase [K08484; EC 2.7.3.9]

Compounds on the reference map, across all species
Pyruvate; D-Glucose; Ascorbate; Phosphoenolpyruvate; Sucrose; D-Glucose 6-phosphate; D-Fructose; D-Galactose; N-Acetyl-D-glucosamine; D-Mannose; Cellobiose; Maltose; Lactose; D-Mannose 6-phosphate; D-Glucosamine; D-Glucosamine 6-phosphate; D-Fructose 1,6-bisphosphate; N-Acetyl-D-glucosamine 6-phosphate; Mannitol; D-Mannitol 1-phosphate; alpha,alpha'-Trehalose 6-phosphate; Nitrogen; D-Sorbitol; alpha,alpha-Trehalose; D-Fructose 1-phosphate; Sorbitol 6-phosphate; D-Galactose 6-phosphate; N-Acetyl-D-galactosamine; Salicin; Sorbose; Chitobiose; Galactitol; D-Glucoside; D-Galactosamine; N-Acetylmuramate; Sorbose 1-phosphate; Maltose 6'-phosphate; 2-Amino-2-deoxy-D-gluconate; 6-Phospho-beta-D-glucosyl-(1,4)-D-glucose; Lactose 6'-phosphate; Arbutin; Arbutin 6-phosphate; Salicin 6-phosphate; Galactitol 1-phosphate; N-Acetyl-D-galactosamine 6-phosphate; D-Galactosamine 6-phosphate; 2-O-(alpha-D-Mannosyl)-D-glycerate; L-Ascorbate 6-phosphate; Fructoselysine; Fructoselysine 6-phosphate; Sucrose 6-phosphate; N-Acetylmuramic acid 6-phosphate; 2-O-(6-Phospho-alpha-mannosyl)-D-glycerate; D-Glucosaminate-6-phosphate; Glucoselysine; Glucoselysine-6-phosphate; N,N'-Diacetylchitobiose 6'-phosphate

This pathway is Phosphotransferase system (PTS) - Oricola thermophila.
KEGG pathway orm02060
Class: Environmental Information Processing > Membrane transport

The phosphoenolpyruvate (PEP)-dependent phosphotransferase system (PTS) is a major mechanism used by bacteria for uptake of carbohydrates, particularly hexoses, hexitols, and disaccharides, where the source of energy is from PEP. The PTS consists of two general components, enzyme I (EI) and histidine phosphocarrier protein (HPr), and of membrane-bound sugar specific permeases (enzymes II). Each enzyme II (EII) complex consists of one or two hydrophobic integral membrane domains (domains C and D) and two hydrophilic domains (domains A and B). EII complexes may exist as distinct proteins or as a single multidomain protein. The PTS catalyzes the uptake of carbohydrates and their conversion into their respective phosphoesters during transport. There are four successive phosphoryl transfers in the PTS. Initial autophosphorylation of EI, using PEP as a substrate, is followed by transfer of the phosphoryl group from EI to HPr. EIIA catalyzes the self-phosphoryl transfer from HPr after which the phosphoryl group is transferred to histidine or cysteine residues of EIIB. The sugar is transported through the membrane-bound EIIC and is phosphorylated by the appropriate sugar-specific EIIB.

Related pathways
- Fructose and mannose metabolism
